Serotonin receptor 4/6/7 and NR3C signaling (part 2 of 2)
Organism: Equus caballus. WikiPathways WP734.
This pathway was inferred from Homo sapiens pathway WP734.gpml (WP734_r137462) with a 86.0% conversion rate.
Classified as: serotonin signaling pathway; neuron

38. HTR6 -- GNAS (Binding GNAS ---- HTR6; 9651336 Subtypes 5-HT 6 and 5-HT 7 couple to stimulation of adenylyl cyclases through G s and display high affinities for antipsychotic and antidepressant drugs.; PMID 9651336)
39. HTR7 -- GNAS (Binding GNAS ---- HTR7; 9651336 Subtypes 5-HT 6 and 5-HT 7 couple to stimulation of adenylyl cyclases through G s and display high affinities for antipsychotic and antidepressant drugs. 16189297 The insensitivity of the high-affinity agonist binding of the human 5-HT 7 receptor to the destabilizing effect of guanine nucleotides (Alberts et al., 2001 ; Krobert et al., 2001 ) is another indication the 5-HT 7 receptor and Ga s protein form a tight complex.; PMID 9651336, 16189297)

Genes and proteins (19): BRAF, HTR7, SRF, ELK4, EGR1, HTR6, GNAS, ATF1, MAP2K2, MAPK3, CREB1, MAPK1, MAP2K1, RPS6KA5, NR3C1, RAP1A, MAPKAPK2, ELK1, HTR4

Metabolites: Cyclic AMP (CAS 60-92-4), serotonin (CAS 50-67-9)

Diagram labels: LEGEND; Promoter Binding; Direct Regulation; Indirect Regulation; Protein Modification; Protein; Receptor; Small Molecule; Functional Protein Class
Notes on components:
- BRAF: v-raf murine sarcoma viral oncogene homolog B1
- HTR7: 5-hydroxytryptamine (serotonin) receptor 7
- ADCY: Adenylate cyclase
- SRF: serum response factor
- ELK4: ETS domain-containing protein Elk-4 (SRF accessory protein 1)
- EGR1: early growth response protein
- HTR6: 5-hydroxytryptamine (serotonin) receptor 6
- GNAS: GNAS (guanine nucleotide binding protein, alpha stimulating)
- ATF1: activating transcription factor 1
- MAP2K2: mitogen activated protein kinase kinase 2
- MAPK3: mitogen activated protein kinase 3
- CREB1: cAMP response element-binding protein 1
- MAPK1: mitogen activated protein kinase 1
- MAP2K1: mitogen activated protein kinase kinase 1
- RPS6KA5: ribosomal protein S6 kinase, polypeptide 5
- RPS6K: ribosomal protein S6 kinase
- NR3C1: nuclear receptor, subfamily 3, group C, member 1
- PKA: cAMP-dependent protein kinase, protein kinase A
- RAP1A: RAS-related protein-1a
- MAPKAPK2: MAP kinase-activated protein kinase 2
- ELK1: ELK1, member of ETS oncogene family
- HTR4: 5 hydroxytryptamine (serotonin) receptor 4
References:
- Heidenreich O et al. (1999) MAPKAP kinase 2 phosphorylates serum response factor in vitro and in vivo. J Biol Chem. PMID 10318869
- Casper-Lindley C et al. (2002) Direct biochemical evidence for type III secretion-dependent translocation of the AvrBs2 effector protein into plant cells. Proc Natl Acad Sci U S A. PMID 12060777
- Hetman M et al. (2002) ERK1/2 antagonizes glycogen synthase kinase-3beta-induced apoptosis in cortical neurons. J Biol Chem. PMID 12393899
- Paine E et al. (2000) Arachidonic acid activates mitogen-activated protein (MAP) kinase-activated protein kinase 2 and mediates adhesion of a human breast carcinoma cell line to collagen type IV through a p38 MAP kinase-dependent pathway. J Biol Chem. PMID 10753939
- Bakovic M et al. (2003) Oncogenic Ha-Ras transformation modulates the transcription of the CTP:phosphocholine cytidylyltransferase alpha gene via p42/44MAPK and transcription factor Sp3. J Biol Chem. PMID 12584202
- Vermeulen L et al. (2003) Transcriptional activation of the NF-kappaB p65 subunit by mitogen- and stress-activated protein kinase-1 (MSK1). EMBO J. PMID 12628924
- Saji M et al. (1994) An in vitro model of thyroid neoplasia: permanently transfected FRTL-5 cells with thyroglobulin promoter-cholera toxin A1 subunit minigene. Surgery. PMID 7985086
- Hassler M et al. (2001) The B-box dominates SAP-1-SRF interactions in the structure of the ternary complex. EMBO J. PMID 11406578
- Engel K et al. (1995) Constitutive activation of mitogen-activated protein kinase-activated protein kinase 2 by mutation of phosphorylation sites and an A-helix motif. J Biol Chem. PMID 7592979
- Bading H (2000) Transcription-dependent neuronal plasticity the nuclear calcium hypothesis. Eur J Biochem. PMID 10951185
- Andrews MH et al. (2004) Developmental regulation of the 5-HT7 serotonin receptor and transcription factor NGFI-A in the fetal guinea-pig limbic system: influence of GCs. J Physiol. PMID 14724213
- Pomerance M et al. (2000) Thyroid-stimulating hormone and cyclic AMP activate p38 mitogen-activated protein kinase cascade. Involvement of protein kinase A, rac1, and reactive oxygen species. J Biol Chem. PMID 11006268
- Enarsson M et al. (2002) Extracellular signal-regulated protein kinase signaling is uncoupled from initial differentiation of central nervous system stem cells to neurons. Mol Cancer Res. PMID 12496361
- Yung Y et al. (2001) Altered regulation of ERK1b by MEK1 and PTP-SL and modified Elk1 phosphorylation by ERK1b are caused by abrogation of the regulatory C-terminal sequence of ERKs. J Biol Chem. PMID 11463794
- Russell DL et al. (2003) Egr-1 induction in rat granulosa cells by follicle-stimulating hormone and luteinizing hormone: combinatorial regulation by transcription factors cyclic adenosine 3',5'-monophosphate regulatory element binding protein, serum response factor, sp1,and early growth response factor-1. Mol Endocrinol. PMID 12554779
- López Bernal A et al. (1995) Parturition: activation of stimulatory pathways or loss of uterine quiescence? Adv Exp Med Biol. PMID 8713997
- Weaver IC et al. (2004) Epigenetic programming by maternal behavior. Nat Neurosci. PMID 15220929
- Janknecht R et al. (1997) Convergence of MAP kinase pathways on the ternary complex factor Sap-1a. EMBO J. PMID 9130707
- Ryder JW et al. (2000) Effect of contraction on mitogen-activated protein kinase signal transduction in skeletal muscle. Involvement Of the mitogen- and stress-activated protein kinase 1. J Biol Chem. PMID 10625698
- Yang E et al. (2003) Independent and cooperative activation of chromosomal c-fos promoter by STAT3. J Biol Chem. PMID 12600988
- Baker LP et al. (1998) Stimulation of type 1 and type 8 Ca2+/calmodulin-sensitive adenylyl cyclases by the Gs-coupled 5-hydroxytryptamine subtype 5-HT7A receptor. J Biol Chem. PMID 9651336
- Huber-Lang MS et al. (2002) Complement-induced impairment of innate immunity during sepsis. J Immunol. PMID 12218141
- Sutcliffe JG (2001) Open-system approaches to gene expression in the CNS. J Neurosci. PMID 11606615
- Gao X et al. (2005) Copper and zinc inhibit Galphas function: a nucleotide-free state of Galphas induced by Cu2+ and Zn2+. J Biol Chem. PMID 15546818
- New L et al. (2003) Regulation of PRAK subcellular location by p38 MAP kinases. Mol Biol Cell. PMID 12808055
- Budnik LT et al. (2003) Lysophosphatidic acid signals through mitogen-activated protein kinase-extracellular signal regulated kinase in ovarian theca cells expressing the LPA1/edg2-receptor: involvement of a nonclassical pathway? Mol Endocrinol. PMID 12730329
- Bandyopadhyay G et al. (2001) Glucose activates protein kinase C-zeta /lambda through proline-rich tyrosine kinase-2, extracellular signal-regulated kinase, and phospholipase D: a novel mechanism for activating glucose transporter translocation. J Biol Chem. PMID 11463795
- Tao J et al. (1996) Stimulation of stress-activated protein kinase and p38 HOG1 kinase in murine keratinocytes following photodynamic therapy with benzoporphyrin derivative. J Biol Chem. PMID 8900202
- Brunet A et al. (1999) Nuclear translocation of p42/p44 mitogen-activated protein kinase is required for growth factor-induced gene expression and cell cycle entry. EMBO J. PMID 9927426
- Graf K et al. (1997) Mitogen-activated protein kinase activation is involved in platelet-derived growth factor-directed migration by vascular smooth muscle cells. Hypertension. PMID 9039124
- Hannan RD et al. (1995) Regulation of rDNA transcription factors during cardiomyocyte hypertrophy induced by adrenergic agents. J Biol Chem. PMID 7713937
- Silverman E et al. (2004) Activation of p90 Rsk1 is sufficient for differentiation of PC12 cells. Mol Cell Biol. PMID 15572664
- Chibalin AV et al. (1993) Phosphorylation of the Na,K-ATPase by Ca,phospholipid-dependent and cAMP-dependent protein kinases. Mapping of the region phosphorylated by Ca,phospholipid-dependent protein kinase. J Bioenerg Biomembr. PMID 8382677
- Bourdon DM et al. (2000) Identification of the adenylyl cyclase-activating 5-hydroxytryptamine receptor subtypes expressed in the rat submandibular gland. Br J Pharmacol. PMID 10781004
- Dillon TJ et al. (2003) Ectopic B-Raf expression enhances extracellular signal-regulated kinase (ERK) signaling in T cells and prevents antigen-presenting cell-induced anergy. J Biol Chem. PMID 12855697
- Li QJ et al. (2000) Novel nuclear target for thrombin: activation of the Elk1 transcription factor leads to chemokine gene expression. Blood. PMID 11090049
- Bai XC et al. (2004) Oxidative stress inhibits osteoblastic differentiation of bone cells by ERK and NF-kappaB. Biochem Biophys Res Commun. PMID 14715266
- Ravanti L et al. (1999) Induction of collagenase-3 (MMP-13) expression in human skin fibroblasts by three-dimensional collagen is mediated by p38 mitogen-activated protein kinase. J Biol Chem. PMID 9891015
- Krump E et al. (1997) Chemotactic peptide N-formyl-met-leu-phe activation of p38 mitogen-activated protein kinase (MAPK) and MAPK-activated protein kinase-2 in human neutrophils. J Biol Chem. PMID 8995385
- Ben-Levy R et al. (1995) Identification of novel phosphorylation sites required for activation of MAPKAP kinase-2. EMBO J. PMID 8846784
- Jeon SH et al. (2007) The PKA/CREB pathway is closely involved in VEGF expression in mouse macrophages. Mol Cells. PMID 17464208
- Soroka V et al. (2002) Induction of neuronal differentiation by a peptide corresponding to the homophilic binding site of the second Ig module of the neural cell adhesion molecule. J Biol Chem. PMID 11983682
- Lee HJ et al. (1995) Transcriptional activation of egr-1 by granulocyte-macrophage colony-stimulating factor but not interleukin 3 requires phosphorylation of cAMP response element-binding protein (CREB) on serine 133. J Biol Chem. PMID 7608156
- Schoenbaum G et al. (1999) Neural encoding in orbitofrontal cortex and basolateral amygdala during olfactory discrimination learning. J Neurosci. PMID 10024371
- Waas WF et al. (2002) Transient protein-protein interactions and a random-ordered kinetic mechanism for the phosphorylation of a transcription factor by extracellular-regulated protein kinase 2. J Biol Chem. PMID 11812784
- Prat AG et al. (1993) Vasopressin and protein kinase A activate G protein-sensitive epithelial Na+ channels. Am J Physiol. PMID 8393279
- Chen DB et al. (1998) Prostaglandin F2alpha stimulates the Raf/MEK1/mitogen-activated protein kinase signaling cascade in bovine luteal cells. Endocrinology. PMID 9724043
- Chen JK et al. (2001) Dmrt1 expression is regulated by follicle-stimulating hormone and phorbol esters in postnatal Sertoli cells. Endocrinology. PMID 11181532
- Hatakeyama M et al. (2004) Transformation potency of ErbB heterodimer signaling is determined by B-Raf kinase. Oncogene. PMID 15064721
- Shi CS et al. (1999) TNF-mediated activation of the stress-activated protein kinase pathway: TNF receptor-associated factor 2 recruits and activates germinal center kinase related. J Immunol. PMID 10477597
- Mitchell J et al. (1997) Dexamethasone increases G alpha q-11 expression and hormone-stimulated phospholipase C activity in UMR-106-01 cells. Am J Physiol. PMID 9316442
- Gupta P et al. (2002) ATF1 phosphorylation by the ERK MAPK pathway is required for epidermal growth factor-induced c-jun expression. J Biol Chem. PMID 12414794
- Yan Z et al. (1999) Cholera toxin induces tumor necrosis factor alpha production in human monocytes. Mol Cell Biol Res Commun. PMID 10542136
- Vasilevskaya IA et al. (1999) Effects of geldanamycin on signaling through activator-protein 1 in hypoxic HT29 human colon adenocarcinoma cells. Cancer Res. PMID 10463587
- Obara S et al. (1991) Evidence for the endogenous GTP-dependent ADP-ribosylation of the alpha-subunit of the stimulatory guanyl-nucleotide-binding protein concomitant with an increase in basal adenylyl cyclase activity in chicken spleen cell membrane. Eur J Biochem. PMID 1908778
- Monno S et al. (2000) Insulin-like growth factor I activates c-Jun N-terminal kinase in MCF-7 breast cancer cells. Endocrinology. PMID 10650934
- Mo Y et al. (2001) Crystal structure of a ternary SAP-1/SRF/c-fos SRE DNA complex. J Mol Biol. PMID 11846562
- Wall NR et al. (2001) Mitogen-activated protein kinase is required for bryostatin 1-induced differentiation of the human acute lymphoblastic leukemia cell line Reh. Cell Growth Differ. PMID 11751459
- Bélanger LF et al. (2003) Mek2 is dispensable for mouse growth and development. Mol Cell Biol. PMID 12832465
- Kapoor GS et al. (2003) pp90RSK- and protein kinase C-dependent pathway regulates p42/44MAPK-induced LDL receptor transcription in HepG2 cells. J Lipid Res. PMID 12562867
- Lindecke A et al. (2006) Long-term depression activates transcription of immediate early transcription factor genes: involvement of serum response factor/Elk-1. Eur J Neurosci. PMID 16903857
- Morgan MA et al. (2001) Cell-cycle-dependent activation of mitogen-activated protein kinase kinase (MEK-1/2) in myeloid leukemia cell lines and induction of growth inhibition and apoptosis by inhibitors of RAS signaling. Blood. PMID 11238126
- Sanna B et al. (2005) Direct and indirect interactions between calcineurin-NFAT and MEK1-extracellular signal-regulated kinase 1/2 signaling pathways regulate cardiac gene expression and cellular growth. Mol Cell Biol. PMID 15657416
- Ahmed I et al. (2003) Transactivation of the epidermal growth factor receptor mediates parathyroid hormone and prostaglandin F2 alpha-stimulated mitogen-activated protein kinase activation in cultured transgenic murine osteoblasts. Mol Endocrinol. PMID 12738761
- Peters EP et al. (1991) A pyruvate-stimulated adenylate cyclase has a sequence related to the fes/fps oncogenes and to eukaryotic cyclases. Mol Microbiol. PMID 1683468
- Chrestensen CA et al. (2004) MAPKAP kinase 2 phosphorylates tristetraprolin on in vivo sites including Ser178, a site required for 14-3-3 binding. J Biol Chem. PMID 14688255
- Papin C et al. (1998) Modulation of kinase activity and oncogenic properties by alternative splicing reveals a novel regulatory mechanism for B-Raf. J Biol Chem. PMID 9733801
- Ino H et al. (2001) Cyclin-dependent kinase 4 and cyclin D1 are required for excitotoxin-induced neuronal cell death in vivo. J Neurosci. PMID 11487632
- Eblen ST et al. (2002) Rac-PAK signaling stimulates extracellular signal-regulated kinase (ERK) activation by regulating formation of MEK1-ERK complexes. Mol Cell Biol. PMID 12167697
- Sung JY et al. (2001) Basic fibroblast growth factor-induced activation of novel CREB kinase during the differentiation of immortalized hippocampal cells. J Biol Chem. PMID 11278709
- Papin C et al. (1995) B-Raf protein isoforms interact with and phosphorylate Mek-1 on serine residues 218 and 222. Oncogene. PMID 7731720
- Zhou B et al. (2002) The activity of the extracellular signal-regulated kinase 2 is regulated by differential phosphorylation in the activation loop. J Biol Chem. PMID 11839761
- Suzaki Y et al. (2002) Hydrogen peroxide stimulates c-Src-mediated big mitogen-activated protein kinase 1 (BMK1) and the MEF2C signaling pathway in PC12 cells: potential role in cell survival following oxidative insults. J Biol Chem. PMID 11782488
- Chung KC et al. (2001) Intracellular calcium mobilization induces immediate early gene pip92 via Src and mitogen-activated protein kinase in immortalized hippocampal cells. J Biol Chem. PMID 11053438
- Tanimura S et al. (2002) Prolonged nuclear retention of activated extracellular signal-regulated kinase 1/2 is required for hepatocyte growth factor-induced cell motility. J Biol Chem. PMID 12032150
- Chen KD et al. (1998) Involvement of p38 mitogen-activated protein kinase signaling pathway in the rapid induction of the 78-kDa glucose-regulated protein in 9L rat brain tumor cells. J Biol Chem. PMID 9422727
- Syu LJ et al. (1997) Inducible expression of a mutant form of MEK1 in Swiss 3T3 cells. J Cell Biochem. PMID 9361191
- Winzen R et al. (1999) The p38 MAP kinase pathway signals for cytokine-induced mRNA stabilization via MAP kinase-activated protein kinase 2 and an AU-rich region-targeted mechanism. EMBO J. PMID 10487749
- Duan WR et al. (2002) GnRH regulates early growth response protein 1 transcription through multiple promoter elements. Mol Endocrinol. PMID 11818496
- Vossler MR et al. (1997) cAMP activates MAP kinase and Elk-1 through a B-Raf- and Rap1-dependent pathway. Cell. PMID 9094716
- Berruti G (2000) A novel rap1/B-Raf/14-3-3 theta protein complex is formed in vivo during the morphogenetic differentiation of postmeiotic male germ cells. Exp Cell Res. PMID 10854065
- Chu CT et al. (2004) Oxidative neuronal injury. The dark side of ERK1/2. Eur J Biochem. PMID 15153095
- Wesselborg S et al. (1997) Activation of transcription factor NF-kappaB and p38 mitogen-activated protein kinase is mediated by distinct and separate stress effector pathways. J Biol Chem. PMID 9139689
- Traub O et al. (1997) PKC-epsilon is required for mechano-sensitive activation of ERK1/2 in endothelial cells. J Biol Chem. PMID 9395450
- Sananbenesi F et al. (2002) Phosphorylation of hippocampal Erk-1/2, Elk-1, and p90-Rsk-1 during contextual fear conditioning: interactions between Erk-1/2 and Elk-1. Mol Cell Neurosci. PMID 12498787
- Gosmanov AR et al. (2002) Duality of G protein-coupled mechanisms for beta-adrenergic activation of NKCC activity in skeletal muscle. Am J Physiol Cell Physiol. PMID 12225966
- Lum H et al. (2001) Oxidant stress and endothelial cell dysfunction. Am J Physiol Cell Physiol. PMID 11245588
- Azuma N et al. (2001) Role of p38 MAP kinase in endothelial cell alignment induced by fluid shear stress. Am J Physiol Heart Circ Physiol. PMID 11123233
- Rolli M et al. (1999) Stress-induced stimulation of early growth response gene-1 by p38/stress-activated protein kinase 2 is mediated by a cAMP-responsive promoter element in a MAPKAP kinase 2-independent manner. J Biol Chem. PMID 10391889
- Morrison PF et al. (1999) Quinolinic acid is extruded from the brain by a probenecid-sensitive carrier system: a quantitative analysis. J Neurochem. PMID 10217295
- Guha M et al. (2001) Lipopolysaccharide activation of the MEK-ERK1/2 pathway in human monocytic cells mediates tissue factor and tumor necrosis factor alpha expression by inducing Elk-1 phosphorylation and Egr-1 expression. Blood. PMID 11520792
- Millan MJ et al. (2001) Selective blockade of neurokinin (NK)(1) receptors facilitates the activity of adrenergic pathways projecting to frontal cortex and dorsal hippocampus in rats. J Neurochem. PMID 11259513
- Barberis L et al. (2000) Distinct roles of the adaptor protein Shc and focal adhesion kinase in integrin signaling to ERK. J Biol Chem. PMID 10976102
- Tokunou T et al. (2001) cAMP response element-binding protein mediates thrombin-induced proliferation of vascular smooth muscle cells. Arterioscler Thromb Vasc Biol. PMID 11701463
- Barry OP et al. (2001) Constitutive ERK1/2 activation in esophagogastric rib bone marrow micrometastatic cells is MEK-independent. J Biol Chem. PMID 11297525
- Coxon PY et al. (2003) MAPK-activated protein kinase-2 participates in p38 MAPK-dependent and ERK-dependent functions in human neutrophils. Cell Signal. PMID 14499342
- Venkatasubbarao K et al. (2005) Farnesyl transferase inhibitor (R115777)-induced inhibition of STAT3(Tyr705) phosphorylation in human pancreatic cancer cell lines require extracellular signal-regulated kinases. Cancer Res. PMID 15805288
- Pindon A et al. (2002) Differences in signal transduction of two 5-HT4 receptor splice variants: compound specificity and dual coupling with Galphas- and Galphai/o-proteins. Mol Pharmacol. PMID 11752209
- Banihashemi B et al. (2002) Dopamine-D2S receptor inhibition of calcium influx, adenylyl cyclase, and mitogen-activated protein kinase in pituitary cells: distinct Galpha and Gbetagamma requirements. Mol Endocrinol. PMID 12351703
- Rossant CJ et al. (1999) Corticotropin-releasing factor type 1 and type 2alpha receptors regulate phosphorylation of calcium/cyclic adenosine 3',5'-monophosphate response element-binding protein and activation of p42/p44 mitogen-activated protein kinase. Endocrinology. PMID 10098484
- Ebina T et al. (1997) Conformation-dependent activation of type II adenylyl cyclase by protein kinase C. J Cell Biochem. PMID 9057106
- Hindley A et al. (2002) Extracellular signal regulated kinase (ERK)/mitogen activated protein kinase (MAPK)-independent functions of Raf kinases. J Cell Sci. PMID 11950876
- Singh RP et al. (2002) Silymarin inhibits growth and causes regression of established skin tumors in SENCAR mice via modulation of mitogen-activated protein kinases and induction of apoptosis. Carcinogenesis. PMID 11895866
- Tan Y et al. (1996) FGF and stress regulate CREB and ATF-1 via a pathway involving p38 MAP kinase and MAPKAP kinase-2. EMBO J. PMID 8887554
- Andressen KW et al. (2006) Activation of adenylyl cyclase by endogenous G(s)-coupled receptors in human embryonic kidney 293 cells is attenuated by 5-HT(7) receptor expression. Mol Pharmacol. PMID 16189297
- Szyf M et al. (2005) Maternal programming of steroid receptor expression and phenotype through DNA methylation in the rat. Front Neuroendocrinol. PMID 16303171